Biotin biosynthesis in Thiothrix eikelboomii

Class: Cofactor biosynthesis. Proteins placed by automatic annotation (unreviewed entries).

Sub-pathway: 7,8-diaminononanoate from 8-amino-7-oxononanoate (SAM route)
Step 1 of 1: adenosylmethionine--8-amino-7-oxononanoate transaminase (EC 2.6.1.62). Genes: bioA (SAMN02745130_01459, A0A1T4WCT5)
  (8S)-8-amino-7-oxononanoate + S-adenosyl-L-methionine = S-adenosyl-4-methylsulfanyl-2-oxobutanoate + (7R,8S)-7,8-diammoniononanoate [RHEA:16861]

Sub-pathway: biotin from 7,8-diaminononanoate
Step 1 of 2: dethiobiotin synthase (EC 6.3.3.3). Genes: bioD (SAMN02745130_02014, A0A1T4WSA9)
  (7R,8S)-7,8-diammoniononanoate + CO2 + ATP = (4R,5S)-dethiobiotin + ADP + phosphate + 3 H(+) [RHEA:15805]
Step 2 of 2: biotin synthase (EC 2.8.1.6). Genes: bioB (SAMN02745130_03474, A0A1T4XVP8)
  (4R,5S)-dethiobiotin + (sulfur carrier)-SH + 2 reduced [2Fe-2S]-[ferredoxin] + 2 S-adenosyl-L-methionine = (sulfur carrier)-H + biotin + 2 5'-deoxyadenosine + 2 L-methionine + 2 oxidized [2Fe-2S]-[ferredoxin] [RHEA:22060]

Not placed at a step:
Member: malonyl-[acyl-carrier protein] O-methyltransferase (EC 2.1.1.197). Genes: bioC (SAMN02745130_00424, A0A1T4VXR0)
  malonyl-[ACP] + S-adenosyl-L-methionine = malonyl-[ACP] methyl ester + S-adenosyl-L-homocysteine [RHEA:17105]
Member: 8-amino-7-oxononanoate synthase (EC 2.3.1.47). Genes: bioF (SAMN02745130_00373, A0A1T4VUY6)
  6-carboxyhexanoyl-[ACP] + L-alanine + H(+) = (8S)-8-amino-7-oxononanoate + holo-[ACP] + CO2 [RHEA:42288]
Member: pimeloyl-[acyl-carrier protein] methyl ester esterase (EC 3.1.1.85). Genes: bioH (SAMN02745130_00425, A0A1T4VW99)
  6-carboxyhexanoyl-[ACP] methyl ester + H2O = 6-carboxyhexanoyl-[ACP] + methanol + H(+) [RHEA:42700]
